A KEGG organism pathway
Organism: Paraburkholderia caffeinilytica (Prokaryotes > Bacteria > Betaproteobacteria > Paraburkholderia)
Projected from a reference pathway through KEGG orthologs, so not all of it need apply to this organism.

Reactions:
1D-myo-Inositol 3-phosphate => myo-Inositol. 1D-myo-Inositol 3-phosphate + H2O <=> myo-Inositol + Orthophosphate (R01187, EC 3.1.3.25). Catalysed by myo-inositol-1(or 4)-monophosphatase: DSC91_003869.
1-Phosphatidyl-D-myo-inositol => Inositol 1-phosphate. 1-Phosphatidyl-D-myo-inositol + H2O <=> Inositol 1-phosphate + 1,2-Diacyl-sn-glycerol (R03332, EC 3.1.4.3, 4.6.1.13). Catalysed by phospholipase C: DSC91_000417, DSC91_001552, DSC91_002123, DSC91_003106, DSC91_004082, DSC91_006686; 1-phosphatidylinositol phosphodiesterase: DSC91_001206.
Inositol 1-phosphate => myo-Inositol. Inositol 1-phosphate + H2O <=> myo-Inositol + Orthophosphate (R01185, EC 3.1.3.25). Catalysed by myo-inositol-1(or 4)-monophosphatase: DSC91_003869.
myo-Inositol <=> 2,4,6/3,5-Pentahydroxycyclohexanone. myo-Inositol + NAD+ <=> 2,4,6/3,5-Pentahydroxycyclohexanone + NADH + H+ (R01183, EC 1.1.1.18). Catalysed by myo-inositol 2-dehydrogenase / D-chiro-inositol 1-dehydrogenase: DSC91_004169, DSC91_007504.
2,4,6/3,5-Pentahydroxycyclohexanone <=> 3D-3,5/4-Trihydroxycyclohexane-1,2-dione. 2,4,6/3,5-Pentahydroxycyclohexanone <=> 3D-3,5/4-Trihydroxycyclohexane-1,2-dione + H2O (R02782, EC 4.2.1.44). Catalysed by inosose dehydratase: DSC91_004177.
3D-3,5/4-Trihydroxycyclohexane-1,2-dione => 5-Deoxy-D-glucuronate. 3D-3,5/4-Trihydroxycyclohexane-1,2-dione + H2O <=> 5-Deoxy-D-glucuronate (R08603, EC 3.7.1.22). Catalysed by 3D-(3,5/4)-trihydroxycyclohexane-1,2-dione acylhydrolase (decyclizing): DSC91_004176.
5-Deoxy-D-glucuronate <=> 2-Deoxy-5-keto-D-gluconic acid (R08503, EC 5.3.1.30). Catalysed by 5-deoxy-glucuronate isomerase: DSC91_004178.
2-Deoxy-5-keto-D-gluconic acid => 2-Deoxy-5-keto-D-gluconic acid 6-phosphate. 2-Deoxy-5-keto-D-gluconic acid + ATP <=> 2-Deoxy-5-keto-D-gluconic acid 6-phosphate + ADP (R05661, EC 2.7.1.92). Catalysed by 5-dehydro-2-deoxygluconokinase: DSC91_004175.
3-Oxopropanoate => Acetyl-CoA. 3-Oxopropanoate + CoA + NAD+ <=> Acetyl-CoA + CO2 + NADH + H+ (R00705, EC 1.2.1.18, 1.2.1.27). Catalysed by malonate-semialdehyde dehydrogenase (acetylating) / methylmalonate-semialdehyde dehydrogenase: DSC91_001194, DSC91_001871, DSC91_005315.
3-Oxopropanoate => Acetyl-CoA. 3-Oxopropanoate + CoA + NADP+ <=> Acetyl-CoA + CO2 + NADPH + H+ (R00706, EC 1.2.1.18). Catalysed by malonate-semialdehyde dehydrogenase (acetylating) / methylmalonate-semialdehyde dehydrogenase: DSC91_001194, DSC91_001871, DSC91_005315.
Glycerone phosphate => D-Glyceraldehyde 3-phosphate. D-Glyceraldehyde 3-phosphate <=> Glycerone phosphate (R01015, EC 5.3.1.1). Catalysed by triosephosphate isomerase (TIM): DSC91_006408.
myo-Inositol 4-phosphate => myo-Inositol. myo-Inositol 4-phosphate + H2O <=> myo-Inositol + Orthophosphate (R01186, EC 3.1.3.25). Catalysed by myo-inositol-1(or 4)-monophosphatase: DSC91_003869.
1D-chiro-Inositol <=> 1-Keto-D-chiro-inositol. 1D-chiro-Inositol + NAD+ <=> 1-Keto-D-chiro-inositol + NADH + H+ (R09951, EC 1.1.1.369). Catalysed by myo-inositol 2-dehydrogenase / D-chiro-inositol 1-dehydrogenase: DSC91_004169, DSC91_007504.

This pathway is Inositol phosphate metabolism - Paraburkholderia caffeinilytica.
KEGG pathway pcaf00562
Class: Metabolism > Carbohydrate metabolism
